Pathway: Citrate cycle (TCA cycle) - Vibrio mediterranei
KEGG pathway vsh00020
Organism: Vibrio mediterranei (Prokaryotes > Bacteria > other Gammaproteobacteria > Vibrio)
Derived from the reference map by orthology, which does not show that the pathway is active here.
Class: Metabolism > Carbohydrate metabolism

The citrate cycle (TCA cycle, Krebs cycle) is an important aerobic pathway for the final steps of the oxidation of carbohydrates and fatty acids. The cycle starts with acetyl-CoA, the activated form of acetate, derived from glycolysis and pyruvate oxidation for carbohydrates and from beta oxidation of fatty acids. The two-carbon acetyl group in acetyl-CoA is transferred to the four-carbon compound of oxaloacetate to form the six-carbon compound of citrate. In a series of reactions two carbons in citrate are oxidized to CO2 and the reaction pathway supplies NADH for use in the oxidative phosphorylation and other metabolic processes. The pathway also supplies important precursor metabolites including 2-oxoglutarate. At the end of the cycle the remaining four-carbon part is transformed back to oxaloacetate. According to the genome sequence data, many organisms seem to lack genes for the full cycle, but contain genes for specific segments.

Citrate cycle (TCA cycle, Krebs cycle) (module M00009, complete in this genome)
1. Acetyl-CoA + Oxaloacetate <=> Citrate. Citrate + CoA <=> Acetyl-CoA + H2O + Oxaloacetate (R00351, EC 2.3.3.1, 2.3.3.5). Catalysed by citrate synthase: BSZ05_10270; 2-methylcitrate synthase: BSZ05_14250.
2. Citrate <=> Isocitrate. Citrate <=> cis-Aconitate + H2O (R01325, EC 4.2.1.3). Catalysed by aconitate hydratase 2 / 2-methylisocitrate dehydratase: BSZ05_03775. Then: Isocitrate <=> cis-Aconitate + H2O (R01900, EC 4.2.1.3). Catalysed by aconitate hydratase 2 / 2-methylisocitrate dehydratase: BSZ05_03775. Alternatively: Citrate <=> Isocitrate (R01324, EC 4.2.1.3). Catalysed by aconitate hydratase 2 / 2-methylisocitrate dehydratase: BSZ05_03775.
3. Isocitrate => 2-Oxoglutarate. Isocitrate + NADP+ <=> Oxalosuccinate + NADPH + H+ (R01899, EC 1.1.1.42). Catalysed by isocitrate dehydrogenase: BSZ05_00890. Then: Oxalosuccinate <=> 2-Oxoglutarate + CO2 (R00268, EC 1.1.1.42). Catalysed by isocitrate dehydrogenase: BSZ05_00890. Alternatively: Isocitrate + NADP+ <=> 2-Oxoglutarate + CO2 + NADPH + H+ (R00267, EC 1.1.1.42). Catalysed by isocitrate dehydrogenase: BSZ05_00890.
4. 2-Oxoglutarate + Enzyme N6-(lipoyl)lysine => [Dihydrolipoyllysine-residue succinyltransferase] S-succinyldihydrolipoyllysine. 2-Oxoglutarate + Thiamin diphosphate <=> 3-Carboxy-1-hydroxypropyl-ThPP + CO2 (R00621, EC 1.2.4.2). Catalysed by 2-oxoglutarate dehydrogenase E1 component: BSZ05_10295. Then: 3-Carboxy-1-hydroxypropyl-ThPP + Enzyme N6-(lipoyl)lysine <=> [Dihydrolipoyllysine-residue succinyltransferase] S-succinyldihydrolipoyllysine + Thiamin diphosphate (R03316, EC 1.2.4.2). Catalysed by 2-oxoglutarate dehydrogenase E1 component: BSZ05_10295. Alternatively: 2-Oxoglutarate + Enzyme N6-(lipoyl)lysine <=> [Dihydrolipoyllysine-residue succinyltransferase] S-succinyldihydrolipoyllysine + CO2 (R01700, EC 1.2.4.2). Catalysed by 2-oxoglutarate dehydrogenase E1 component: BSZ05_10295.
5. [Dihydrolipoyllysine-residue succinyltransferase] S-succinyldihydrolipoyllysine <=> Succinyl-CoA + Enzyme N6-(dihydrolipoyl)lysine. Succinyl-CoA + Enzyme N6-(dihydrolipoyl)lysine <=> CoA + [Dihydrolipoyllysine-residue succinyltransferase] S-succinyldihydrolipoyllysine (R02570, EC 2.3.1.61). Catalysed by 2-oxoglutarate dehydrogenase E2 component (dihydrolipoamide succinyltransferase): BSZ05_10300.
6. Enzyme N6-(dihydrolipoyl)lysine <=> Enzyme N6-(lipoyl)lysine. Enzyme N6-(dihydrolipoyl)lysine + NAD+ <=> Enzyme N6-(lipoyl)lysine + NADH + H+ (R07618, EC 1.8.1.4). Catalysed by dihydrolipoyl dehydrogenase: BSZ05_04125, BSZ05_17780.
7. Succinyl-CoA <=> Succinate. ATP + Succinate + CoA <=> ADP + Orthophosphate + Succinyl-CoA (R00405, EC 6.2.1.5). Catalysed by succinyl-CoA synthetase alpha subunit: BSZ05_10310; succinyl-CoA synthetase beta subunit: BSZ05_10305.
8. Succinate <=> Fumarate. Quinone + Succinate <=> Hydroquinone + Fumarate (R02164, EC 1.3.5.1). Catalysed by succinate dehydrogenase flavoprotein subunit: BSZ05_10285; succinate dehydrogenase iron-sulfur subunit: BSZ05_10290; succinate dehydrogenase cytochrome b subunit: BSZ05_10275; succinate dehydrogenase membrane anchor subunit: BSZ05_10280; succinate dehydrogenase flavoprotein subunit: BSZ05_07715; succinate dehydrogenase iron-sulfur subunit: BSZ05_07710; succinate dehydrogenase subunit C: BSZ05_07705; succinate dehydrogenase subunit D: BSZ05_07700.
9. Fumarate <=> (S)-Malate. (S)-Malate <=> Fumarate + H2O (R01082, EC 4.2.1.2). Catalysed by fumarate hydratase, class I: BSZ05_00080; fumarate hydratase E: BSZ05_16355.
10. (S)-Malate <=> Oxaloacetate. (S)-Malate + NAD+ <=> Oxaloacetate + NADH + H+ (R00342, EC 1.1.1.37). Catalysed by malate dehydrogenase: BSZ05_09095.

Pyruvate oxidation, pyruvate => acetyl-CoA (module M00307, complete in this genome)
1. Pyruvate + Thiamin diphosphate => 2-(alpha-Hydroxyethyl)thiamine diphosphate. Pyruvate + Thiamin diphosphate <=> 2-(alpha-Hydroxyethyl)thiamine diphosphate + CO2 (R00014, EC 1.2.4.1). Catalysed by pyruvate dehydrogenase E1 component: BSZ05_04135.
2. 2-(alpha-Hydroxyethyl)thiamine diphosphate + Enzyme N6-(lipoyl)lysine <=> [Dihydrolipoyllysine-residue acetyltransferase] S-acetyldihydrolipoyllysine + Thiamin diphosphate (R03270, EC 1.2.4.1). Catalysed by pyruvate dehydrogenase E1 component: BSZ05_04135.
3. [Dihydrolipoyllysine-residue acetyltransferase] S-acetyldihydrolipoyllysine <=> Acetyl-CoA + Enzyme N6-(dihydrolipoyl)lysine. Acetyl-CoA + Enzyme N6-(dihydrolipoyl)lysine <=> CoA + [Dihydrolipoyllysine-residue acetyltransferase] S-acetyldihydrolipoyllysine (R02569, EC 2.3.1.12). Catalysed by pyruvate dehydrogenase E2 component (dihydrolipoyllysine-residue acetyltransferase): aceF (BSZ05_04130).
Alternative to steps 1-3: Pyruvate => Acetyl-CoA. Pyruvate + CoA + NAD+ <=> Acetyl-CoA + CO2 + NADH + H+ (R00209, EC 1.2.1.104). Catalysed by pyruvate dehydrogenase E1 component: BSZ05_04135; dihydrolipoyl dehydrogenase: BSZ05_04125, BSZ05_17780; pyruvate dehydrogenase E2 component (dihydrolipoyllysine-residue acetyltransferase): aceF. Alternatively: 2 Reduced ferredoxin + Acetyl-CoA + CO2 + 2 H+ <=> 2 Oxidized ferredoxin + Pyruvate + CoA (R01196, EC 1.2.7.1). Catalysed by pyruvate-ferredoxin/flavodoxin oxidoreductase: BSZ05_11420. Alternatively: Pyruvate + CoA + Oxidized flavodoxin <=> Acetyl-CoA + CO2 + Reduced flavodoxin (R10866, EC 1.2.8.1). Catalysed by pyruvate-ferredoxin/flavodoxin oxidoreductase: BSZ05_11420.
4. Enzyme N6-(dihydrolipoyl)lysine <=> Enzyme N6-(lipoyl)lysine. Reaction R07618 (BSZ05_04125, BSZ05_17780), as in step 6 of module M00009.

Further reactions
Oxaloacetate => Phosphoenolpyruvate. ATP + Oxaloacetate <=> ADP + Phosphoenolpyruvate + CO2 (R00341, EC 4.1.1.49). Catalysed by phosphoenolpyruvate carboxykinase (ATP): BSZ05_07160.

Compounds on the reference map, across all species
Pyruvate; Acetyl-CoA; 2-Oxoglutarate; Oxaloacetate; Succinate; Thiamin diphosphate; Phosphoenolpyruvate; Succinyl-CoA; Fumarate; (S)-Malate; Citrate; Isocitrate; cis-Aconitate; 2-(alpha-Hydroxyethyl)thiamine diphosphate; Oxalosuccinate; 3-Carboxy-1-hydroxypropyl-ThPP; Enzyme N6-(lipoyl)lysine; Enzyme N6-(dihydrolipoyl)lysine; [Dihydrolipoyllysine-residue succinyltransferase] S-succinyldihydrolipoyllysine; [Dihydrolipoyllysine-residue acetyltransferase] S-acetyldihydrolipoyllysine

Modules complete in this genome
Citrate cycle, first carbon oxidation, oxaloacetate => 2-oxoglutarate (M00010)
Citrate cycle, second carbon oxidation, 2-oxoglutarate => oxaloacetate (M00011)
Gluconeogenesis, oxaloacetate => fructose-6P (M00003)
Citrate cycle (TCA cycle, Krebs cycle) (M00009)
Pyruvate oxidation, pyruvate => acetyl-CoA (M00307)
Methylcitrate cycle (M00982)

Related pathways
Glycolysis / Gluconeogenesis; Ascorbate and aldarate metabolism; Fatty acid biosynthesis; Fatty acid degradation; Oxidative phosphorylation; Arginine biosynthesis; Alanine, aspartate and glutamate metabolism; Valine, leucine and isoleucine degradation; Tyrosine metabolism; D-Amino acid metabolism; Glyoxylate and dicarboxylate metabolism
